MapMan bin: Multi-process regulation > circadian clock system > evening element regulation > Evening Complex (EC)
Species: Solanum lycopersicum
Database: MapMan bin assignment (MapMan store resource 539)
Identifier: 27.1.6.3
Parent bin: Multi-process regulation > circadian clock system > evening element regulation
Child terms with annotated genes: Multi-process regulation > circadian clock system > evening element regulation > Evening Complex (EC) > component LUX (2); Multi-process regulation > circadian clock system > evening element regulation > Evening Complex (EC) > component ELF3 (4); Multi-process regulation > circadian clock system > evening element regulation > Evening Complex (EC) > component ELF4 (6)

Multi-process regulation > circadian clock system > evening element regulation > Evening Complex (EC) > component LUX (2):
PCL1, Solyc06g005680

Multi-process regulation > circadian clock system > evening element regulation > Evening Complex (EC) > component ELF3 (4):
- LOC101245619 (protein EARLY FLOWERING 3-like)
- LOC101267430 (protein EARLY FLOWERING 3)
- LOC101268174 (protein EARLY FLOWERING 3)
- Solyc06g062480

Multi-process regulation > circadian clock system > evening element regulation > Evening Complex (EC) > component ELF4 (6):
LOC100316888, LOC101256688, LOC101264785, LOC101267898, Solyc06g051680, Solyc06g076960
